Peptidoglycan biosynthesis in Klebsormidium nitens

Class: Cell wall biogenesis. Proteins placed by automatic annotation (unreviewed entries).

Member: UDP-N-acetylmuramate dehydrogenase (EC 1.3.1.98). Genes: KFL_000850110 (A0A1Y1HSJ4)
  UDP-N-acetyl-alpha-D-muramate + NADP(+) = UDP-N-acetyl-3-O-(1-carboxyvinyl)-alpha-D-glucosamine + NADPH + H(+) [RHEA:12248]
Member: UDP-N-acetylmuramate--L-alanine ligase (EC 6.3.2.8). Genes: KFL_002500030 (A0A1Y1I447)
  UDP-N-acetyl-alpha-D-muramate + L-alanine + ATP = UDP-N-acetyl-alpha-D-muramoyl-L-alanine + ADP + phosphate + H(+) [RHEA:23372]
Other members. Genes: KFL_000770010 (A0A1Y1HXP0)
